Tricarboxylic acid cycle in Roseovarius mucosus

Class: Carbohydrate metabolism. Proteins placed by automatic annotation (unreviewed entries).

Sub-pathway: isocitrate from oxaloacetate
Step 1 of 2: citrate synthase (unknown stereospecificity) (EC 2.3.3.16); citrate (Si)-synthase (EC 2.3.3.1). Genes: aarA (ROSMUCSMR3_00540, A0A1V0RJW3)
  oxaloacetate + acetyl-CoA + H2O = citrate + CoA + H(+) [RHEA:16845]
Step 2 of 2: aconitate hydratase (EC 4.2.1.3); 2-methylisocitrate dehydratase (EC 4.2.1.99). Genes: acnA (ROSMUCSMR3_00788, A0A1V0RKL2)
  citrate = D-threo-isocitrate [RHEA:10336]
  (2S,3R)-3-hydroxybutane-1,2,3-tricarboxylate = 2-methyl-cis-aconitate + H2O [RHEA:17941]

Sub-pathway: succinate from succinyl-CoA (ligase route)
Step 1 of 1: succinate--CoA ligase (ADP-forming) (EC 6.2.1.5); succinate--CoA ligase (GDP-forming) (EC 6.2.1.4). Genes: sucD (ROSMUCSMR3_01018, A0A1V0RQD7), sucD (ROSMUCSMR3_03453, A0A1V0RT30)
  succinate + ATP + CoA = succinyl-CoA + ADP + phosphate [RHEA:17661]
  GTP + succinate + CoA = succinyl-CoA + GDP + phosphate [RHEA:22120]
Step 1 of 1: succinate--CoA ligase (ADP-forming) (EC 6.2.1.5); succinate--CoA ligase (GDP-forming) (EC 6.2.1.4); malate--CoA ligase (EC 6.2.1.9). Genes: sucC (ROSMUCSMR3_01017, A0A1V0RLN5), sucC (ROSMUCSMR3_02509, A0A1V0RQC1), sucC (ROSMUCSMR3_03454, A0A1V0RT00)
  succinate + ATP + CoA = succinyl-CoA + ADP + phosphate [RHEA:17661]
  GTP + succinate + CoA = succinyl-CoA + GDP + phosphate [RHEA:22120]
  (S)-malate + ATP + CoA = (S)-malyl-CoA + ADP + phosphate [RHEA:26193]

Sub-pathway: fumarate from succinate (eukaryal route)
Step 1 of 1: succinate dehydrogenase (EC 1.3.5.1). Genes: sdhB (ROSMUCSMR3_02344, A0A1V0RPU0), sdhA (ROSMUCSMR3_02341, A0A1V0RPV8)
  a quinone + succinate = fumarate + a quinol [RHEA:40523]

Sub-pathway: (S)-malate from fumarate
Step 1 of 1: fumarate hydratase (EC 4.2.1.2). Genes: fumC (ROSMUCSMR3_00068, A0A1V0RIJ4)
  (S)-malate = fumarate + H2O [RHEA:12460]

Not placed at a step:
Other members. Genes: sucD (ROSMUCSMR3_01021, A0A1V0RLD6), frdB (ROSMUCSMR3_02048, A0A1V0RPL5), ROSMUCSMR3_02340 (A0A1V0RPV4)
